Organism: Upupa epops. Proteins placed by automatic annotation (unreviewed entries).

Other members. Genes: Th_0 (UPUEPO_R00782, A0A7K6AN89)

Pathway: dopamine biosynthesis (catecholamine biosynthesis) in Upupa epops.
